(R)-pantothenate biosynthesis in Bacillus mesophilus

Class: Cofactor biosynthesis. Proteins placed by automatic annotation (unreviewed entries).

Sub-pathway: (R)-pantoate from 3-methyl-2-oxobutanoate
Step 1 of 2: 3-methyl-2-oxobutanoate hydroxymethyltransferase (EC 2.1.2.11). Genes: panB (G4D63_05525, A0A6M0Q829)
  (6R)-5,10-methylene-5,6,7,8-tetrahydrofolate + 3-methyl-2-oxobutanoate + H2O = 2-dehydropantoate + (6S)-5,6,7,8-tetrahydrofolate [RHEA:11824]
Step 2 of 2: 2-dehydropantoate 2-reductase (EC 1.1.1.169). Genes: G4D63_01180 (A0A6M0Q1X3), G4D63_06220 (A0A6M0Q4M7), G4D63_13165 (A0A6M0QAV3)
  (R)-pantoate + NADP(+) = 2-dehydropantoate + NADPH + H(+) [RHEA:16233]

Sub-pathway: beta-alanine from L-aspartate
Step 1 of 1: aspartate 1-decarboxylase (EC 4.1.1.11). Genes: panD (G4D63_05515, A0A6M0Q478)
  L-aspartate + H(+) = beta-alanine + CO2 [RHEA:19497]

Sub-pathway: (R)-pantothenate from (R)-pantoate and beta-alanine
Step 1 of 1: pantoate--beta-alanine ligase (AMP-forming) (EC 6.3.2.1). Genes: panC (G4D63_05520, A0A6M0Q483)
  (R)-pantoate + beta-alanine + ATP = (R)-pantothenate + AMP + diphosphate + H(+) [RHEA:10912]
